(S)-allantoin degradation in Serendipita vermifera MAFF 305830

Class: Nitrogen metabolism. Proteins placed by automatic annotation (unreviewed entries).

Sub-pathway: allantoate from (S)-allantoin
Step 1 of 1: allantoinase (EC 3.5.2.5). Genes: M408DRAFT_131074 (A0A0C3AVX4)
  (S)-allantoin + H2O = allantoate + H(+) [RHEA:17029]
